Pathway: Glycerophospholipid metabolism - Leucobacter denitrificans
KEGG pathway ldn00564
Organism: Leucobacter denitrificans (Prokaryotes > Bacteria > Actinomycetota > Leucobacter)
Derived from the reference map by orthology, which does not show that the pathway is active here.
Class: Metabolism > Lipid metabolism

[Reactions]
- Phosphatidate => CDP-diacylglycerol. CTP + Phosphatidate <=> Diphosphate + CDP-diacylglycerol (R01799, EC 2.7.7.41). Catalysed by phosphatidate cytidylyltransferase: H9L06_00535.
- 1,2-Diacyl-sn-glycerol => Phosphatidate. ATP + 1,2-Diacyl-sn-glycerol <=> ADP + Phosphatidate (R02240, EC 2.7.1.107). Catalysed by diacylglycerol kinase (ATP): H9L06_07155, H9L06_09605.
- sn-Glycero-3-phosphocholine => sn-Glycerol 3-phosphate + Choline. sn-Glycero-3-phosphocholine + H2O <=> Choline + sn-Glycerol 3-phosphate (R01030, EC 3.1.4.46). Catalysed by glycerophosphoryl diester phosphodiesterase: H9L06_03315, H9L06_03970, H9L06_06130, H9L06_10555.
- sn-Glycerol 3-phosphate <=> Glycerone phosphate. sn-Glycerol 3-phosphate + NAD+ <=> Glycerone phosphate + NADH + H+ (R00842, EC 1.1.1.94). Catalysed by glycerol-3-phosphate dehydrogenase (NAD(P)+): H9L06_01235.
- 1-Acyl-sn-glycerol 3-phosphate => Phosphatidate. Phosphatidate + CoA <=> 1-Acyl-sn-glycerol 3-phosphate + Acyl-CoA (R02241, EC 2.3.1.51). Catalysed by 1-acyl-sn-glycerol-3-phosphate acyltransferase: H9L06_10865.
- sn-Glycerol 3-phosphate <=> Glycerone phosphate. sn-Glycerol 3-phosphate + NADP+ <=> Glycerone phosphate + NADPH + H+ (R00844, EC 1.1.1.94). Catalysed by glycerol-3-phosphate dehydrogenase (NAD(P)+): H9L06_01235.
- sn-Glycerol 3-phosphate <=> Glycerone phosphate. sn-Glycerol 3-phosphate + FAD <=> Glycerone phosphate + FADH2 (R00848, EC 1.1.5.3). Catalysed by glycerol-3-phosphate dehydrogenase: H9L06_00620.
- sn-Glycerol 3-phosphate => CDP-glycerol. CTP + sn-Glycerol 3-phosphate <=> Diphosphate + CDP-glycerol (R00856, EC 2.7.7.39). Catalysed by glycerol-3-phosphate cytidylyltransferase: tagD (H9L06_07000).
- sn-Glycero-3-phosphoethanolamine => Ethanolamine + sn-Glycerol 3-phosphate. sn-Glycero-3-phosphoethanolamine + H2O <=> Ethanolamine + sn-Glycerol 3-phosphate (R01470, EC 3.1.4.46). Catalysed by glycerophosphoryl diester phosphodiesterase: H9L06_03315, H9L06_03970, H9L06_06130, H9L06_10555.
- CDP-diacylglycerol => Phosphatidylglycerophosphate. CDP-diacylglycerol + sn-Glycerol 3-phosphate <=> CMP + Phosphatidylglycerophosphate (R01801, EC 2.7.8.5). Catalysed by CDP-diacylglycerol---glycerol-3-phosphate 3-phosphatidyltransferase: pgsA (H9L06_00005).
- Phosphatidylglycerol => Cardiolipin. 2 Phosphatidylglycerol <=> Cardiolipin + Glycerol (R07390, EC 2.7.8.-). Catalysed by cardiolipin synthase A/B: cls (H9L06_10825).
